Deoxycytidylate deaminase (Probable deoxycytidylate deaminase, ZK643.2, UniProt P30648)

Organism: Caenorhabditis elegans
EC: 3.5.4.12

Function
Supplies the nucleotide substrate for thymidylate synthetase.

Reactions catalysed
dCMP + Water => dUMP + Ammonia